One subsystem of EMBL GEMs Chlorobium limicola DSM 245, a genome-scale metabolic model of Chlorobium limicola DSM 245: 22 reactions and 22 genes.
The model file names no subsystems; reactions are grouped by the subsystem or pathway that their identifiers have in BiGG, VMH, KEGG or MetaCyc, so a group may be only a fragment of its pathway.

1. 3-deoxy-D-arabino-heptulosonate 7-phosphate synthetase, EC 2.5.1.54
   D-Erythrose 4-phosphate + H2O + Phosphoenolpyruvate -> 2-Dehydro-3-deoxy-D-arabino-heptonate 7-phosphate + Phosphate  (cytosol)
   Genes: WP_012465923.1

2. 3-dehydroquinate synthase, EC 4.2.3.4
   2-Dehydro-3-deoxy-D-arabino-heptonate 7-phosphate -> 3-Dehydroquinate + Phosphate  (cytosol)
   Genes: WP_012465900.1 or WP_012466794.1

3. 3-dehydroquinate dehydratase, irreversible, EC 4.2.1.10
   3-Dehydroquinate -> 3-Dehydroshikimate + H2O  (cytosol)
   Genes: WP_012466065.1

4. Shikimate dehydrogenase, EC 1.1.1.282
   3-Dehydroshikimate + H+ + Nicotinamide adenine dinucleotide phosphate - reduced <-> Nicotinamide adenine dinucleotide phosphate + Shikimate  (cytosol)
   Genes: WP_012466709.1

5. Shikimate kinase, EC 2.7.1.71
   ATP + Shikimate -> ADP + H+ + Shikimate 5-phosphate  (cytosol)
   Genes: WP_012465901.1

6. 3-phosphoshikimate 1-carboxyvinyltransferase, EC 2.5.1.19
   Phosphoenolpyruvate + Shikimate 5-phosphate <-> 5-O-(1-Carboxyvinyl)-3-phosphoshikimate + Phosphate  (cytosol)
   Genes: WP_012467016.1

7. Chorismate synthase, EC 4.2.3.5
   5-O-(1-Carboxyvinyl)-3-phosphoshikimate -> Chorismate + Phosphate  (cytosol)
   Genes: WP_012465839.1

8. Anthranilate synthase, EC 4.1.3.27
   Chorismate + L-Glutamine -> Anthranilate + L-Glutamate + H+ + Pyruvate  (cytosol)
   Genes: WP_012465368.1 or (WP_012465368.1 and WP_012466589.1)

9. Anthranilate phosphoribosyltransferase, EC 2.4.2.18
   Anthranilate + 5-Phospho-alpha-D-ribose 1-diphosphate -> Diphosphate + N-(5-Phospho-D-ribosyl)anthranilate  (cytosol)
   Genes: WP_012465368.1 or WP_012465599.1 or WP_012466060.1

10. Phosphoribosylanthranilate isomerase (irreversible), EC 5.3.1.24
   N-(5-Phospho-D-ribosyl)anthranilate -> 1-(2-Carboxyphenylamino)-1-deoxy-D-ribulose 5-phosphate  (cytosol)
   Genes: WP_041465983.1

11. Indole-3-glycerol-phosphate synthase, EC 4.1.1.48
   1-(2-Carboxyphenylamino)-1-deoxy-D-ribulose 5-phosphate + H+ -> C'-(3-Indolyl)-glycerol 3-phosphate + CO2 + H2O  (cytosol)
   Genes: WP_012465442.1

12. Tryptophan synthase (indoleglycerol phosphate), EC 4.2.1.20
   C'-(3-Indolyl)-glycerol 3-phosphate + L-Serine -> Glyceraldehyde 3-phosphate + H2O + L-Tryptophan  (cytosol)
   Genes: WP_012465475.1 or (WP_012465232.1 and WP_012465475.1) or (WP_012465465.1 and WP_012465475.1)

13. Tryptophan synthase (indoleglycerol phosphate), EC 4.2.1.20
   C'-(3-Indolyl)-glycerol 3-phosphate -> Glyceraldehyde 3-phosphate + Indole  (cytosol)
   Genes: WP_012465475.1

14. Tryptophan synthase (indole), EC 4.2.1.20
   Indole + L-Serine -> H2O + L-Tryptophan  (cytosol)
   Genes: WP_012465232.1 or WP_012465465.1

15. Phenylalanine transaminase, EC 2.6.1.9
   2-Oxoglutarate + L-Phenylalanine <-> L-Glutamate + Phenylpyruvate  (cytosol)
   Genes: WP_012465060.1 or WP_012466132.1 or WP_012466778.1

16. Tyrosine transaminase, EC 2.6.1.1, 2.6.1.5, 2.6.1.57
   2-Oxoglutarate + L-Tyrosine <-> 3-(4-Hydroxyphenyl)pyruvate + L-Glutamate  (cytosol)
   Genes: WP_012465060.1 or WP_012466132.1

17. Indolepyruvate ferredoxin oxidoreductase (hydroxyphenylpyvurate)
   3-(4-Hydroxyphenyl)pyruvate + Coenzyme A + Ferredoxin (oxidized form 4:2) <-> CO2 + H+ + 4 Hydroxyphenylacetyl CoA C29H42N7O18P3S + Ferredoxin (reduced form 4:2)  (cytosol)

18. Indolepyruvate ferredoxin oxidoreductase (phenylpyvurate)
   Coenzyme A + Phenylpyruvate + Ferredoxin (oxidized form 4:2) <-> CO2 + H+ + Phenylacetyl-CoA + Ferredoxin (reduced form 4:2)  (cytosol)

19. Indolepyruvate ferredoxin oxidoreductase
   Coenzyme A + Indolepyruvate + Ferredoxin (oxidized form 4:2) <-> CO2 + H+ + Ferredoxin (reduced form 4:2) + S-2-(indol-3-yl)acetyl-CoA  (cytosol)

20. Chorismate mutase, EC 5.4.99.5
   Chorismate -> Prephenate  (cytosol)

21. Prephenate dehydrogenase, EC 1.3.1.12
   Nicotinamide adenine dinucleotide + Prephenate -> 3-(4-Hydroxyphenyl)pyruvate + CO2 + Nicotinamide adenine dinucleotide - reduced  (cytosol)
   Genes: WP_012467016.1 or WP_012467294.1

22. Prephenate dehydratase, EC 4.2.1.91
   H+ + Prephenate -> CO2 + H2O + Phenylpyruvate  (cytosol)
   Genes: WP_012465448.1

Genes: WP_012465368.1, WP_012465599.1, WP_012466060.1, WP_012466589.1, WP_012465839.1, WP_012465923.1, WP_012465900.1, WP_012466794.1, WP_012466065.1, WP_012465442.1, WP_012465060.1, WP_012466132.1, WP_012466778.1, WP_012467016.1, WP_012467294.1, WP_012465448.1, WP_041465983.1, WP_012466709.1, WP_012465901.1, WP_012465475.1, WP_012465232.1, WP_012465465.1

Subsystem: Tyrosine, Tryptophan, and Phenylalanine Metabolism